EMBL GEMs Hydrogenovibrio crunogenus XCL 2: Glycerophospholipid metabolism
Organism: Hydrogenovibrio crunogenus XCL 2
149 reactions and 15 genes.
The model file names no subsystems; reactions are grouped by the subsystem or pathway that their identifiers have in BiGG, VMH, KEGG or MetaCyc, so a group may be only a fragment of its pathway.

1. 2-acyl-glycerophospho-ethanolamine acyltransferase (n-C12:0)
   2-Acyl-sn-glycero-3-phosphoethanolamine (n-C12:0) + ATP + Dodecanoate (n-C12:0) → AMP + Phosphatidylethanolamine (didodecanoyl, n-C12:0) + Diphosphate  (cytosol)
   Genes: WP_011369492.1 or WP_011369493.1

2. 2-acyl-glycerophospho-ethanolamine acyltransferase (n-C14:0)
   2-Acyl-sn-glycero-3-phosphoethanolamine (n-C14:0) + ATP + Tetradecanoate (n-C14:0) → AMP + Phosphatidylethanolamine (ditetradecanoyl, n-C14:0) + Diphosphate  (cytosol)
   Genes: WP_011369492.1 or WP_011369493.1

3. 2-acyl-glycerophospho-ethanolamine acyltransferase (n-C14:1)
   2-Acyl-sn-glycero-3-phosphoethanolamine (n-C14:1) + ATP + Tetradecenoate (n-C14:1) → AMP + Phosphatidylethanolamine (ditetradec-7-enoyl, n-C14:1) + Diphosphate  (cytosol)
   Genes: WP_011369492.1 or WP_011369493.1

4. 2-acyl-glycerophospho-ethanolamine acyltransferase (n-C16:0), EC 2.3.1.40
   2-Acyl-sn-glycero-3-phosphoethanolamine (n-C16:0) + ATP + Hexadecanoate (n-C16:0) → AMP + Phosphatidylethanolamine (dihexadecanoyl, n-C16:0) + Diphosphate  (cytosol)
   Genes: WP_011369492.1 or WP_011369493.1

5. 2-acyl-glycerophospho-ethanolamine acyltransferase (n-C16:1)
   2-Acyl-sn-glycero-3-phosphoethanolamine (n-C16:1) + ATP + Hexadecenoate (n-C16:1) → AMP + Phosphatidylethanolamine (dihexadec-9enoyl, n-C16:1) + Diphosphate  (cytosol)
   Genes: WP_011369492.1 or WP_011369493.1

6. 2-acyl-glycerophospho-ethanolamine acyltransferase (n-C18:0), EC 2.3.1.40
   2-Acyl-sn-glycero-3-phosphoethanolamine (n-C18:0) + ATP + Octadecanoate (n-C18:0) → AMP + Phosphatidylethanolamine (dioctadecanoyl, n-C18:0) + Diphosphate  (cytosol)
   Genes: WP_011369492.1 or WP_011369493.1

7. 2-acyl-glycerophospho-ethanolamine acyltransferase (n-C18:1)
   2-Acyl-sn-glycero-3-phosphoethanolamine (n-C18:1) + ATP + Octadecenoate (n-C18:1) → AMP + Phosphatidylethanolamine (dioctadec-11-enoyl, n-C18:1) + Diphosphate  (cytosol)
   Genes: WP_011369492.1 or WP_011369493.1

8. 2-acyl-glycerophospho-glycerol acyltransferase (n-C12:0)
   2-Acyl-sn-glycero-3-phosphoglycerol (n-C12:0) + ATP + Dodecanoate (n-C12:0) → AMP + Phosphatidylglycerol (didodecanoyl, n-C12:0) + Diphosphate  (cytosol)
   Genes: WP_011369492.1 or WP_011369493.1

9. 2-acyl-glycerophospho-glycerol acyltransferase (n-C14:0)
   2-Acyl-sn-glycero-3-phosphoglycerol (n-C14:0) + ATP + Tetradecanoate (n-C14:0) → AMP + Phosphatidylglycerol (ditetradecanoyl, n-C14:0) + Diphosphate  (cytosol)
   Genes: WP_011369492.1 or WP_011369493.1

10. 2-acyl-glycerophospho-glycerol acyltransferase (n-C14:1)
   2-Acyl-sn-glycero-3-phosphoglycerol (n-C14:1) + ATP + Tetradecenoate (n-C14:1) → AMP + Phosphatidylglycerol (ditetradec-7-enoyl, n-C14:1) + Diphosphate  (cytosol)
   Genes: WP_011369492.1 or WP_011369493.1

11. 2-acyl-glycerophospho-glycerol acyltransferase (n-C16:0)
   2-Acyl-sn-glycero-3-phosphoglycerol (n-C16:0) + ATP + Hexadecanoate (n-C16:0) → AMP + Phosphatidylglycerol (dihexadecanoyl, n-C16:0) + Diphosphate  (cytosol)
   Genes: WP_011369492.1 or WP_011369493.1

12. 2-acyl-glycerophospho-glycerol acyltransferase (n-C16:1)
   2-Acyl-sn-glycero-3-phosphoglycerol (n-C16:1) + ATP + Hexadecenoate (n-C16:1) → AMP + Phosphatidylglycerol (dihexadec-9-enoyl, n-C16:1) + Diphosphate  (cytosol)
   Genes: WP_011369492.1 or WP_011369493.1

13. 2-acyl-glycerophospho-glycerol acyltransferase (n-C18:0)
   2-Acyl-sn-glycero-3-phosphoglycerol (n-C18:0) + ATP + Octadecanoate (n-C18:0) → AMP + Phosphatidylglycerol (dioctadecanoyl, n-C18:0) + Diphosphate  (cytosol)
   Genes: WP_011369492.1 or WP_011369493.1

14. 2-acyl-glycerophospho-glycerol acyltransferase (n-C18:1)
   2-Acyl-sn-glycero-3-phosphoglycerol (n-C18:1) + ATP + Octadecenoate (n-C18:1) → AMP + Phosphatidylglycerol (dioctadec-11-enoyl, n-C18:1) + Diphosphate  (cytosol)
   Genes: WP_011369492.1 or WP_011369493.1

15. Acyl-(acyl carrier protein):phosphate acyltransferase (C12:0)
   Dodecanoyl-ACP (n-C12:0ACP) + H+ + Phosphate → Acyl carrier protein + Dodecanoly-phosphate (n-C12:0)  (cytosol)
   Genes: WP_011370132.1 and WP_011370136.1

16. Acyl-phosphate:glycerol-3-phosphate acyltransferase (C12:0)
   Dodecanoly-phosphate (n-C12:0) + Glycerol 3-phosphate → 1-dodecanoyl-sn-glycerol 3-phosphate + H+ + Phosphate  (cytosol)
   Genes: WP_011371232.1

17. 1-tetradecanoyl-sn-glycerol 3-phosphate O-acyltransferase (n-C12:0), EC 2.3.1.51
   1-dodecanoyl-sn-glycerol 3-phosphate + Dodecanoyl-ACP (n-C12:0ACP) → Acyl carrier protein + 1,2-didodecanoyl-sn-glycerol 3-phosphate  (cytosol)
   Genes: WP_011369778.1

18. CDP-diacylglycerol synthetase (n-C12:0), EC 2.7.7.41
   CTP + H+ + 1,2-didodecanoyl-sn-glycerol 3-phosphate → CDP-1,2-didodecanoylglycerol + Diphosphate  (cytosol)
   Genes: WP_011370703.1

19. Phosphatidylglycerol synthase (n-C12:0), EC 2.7.8.5
   CDP-1,2-didodecanoylglycerol + Glycerol 3-phosphate → CMP + H+ + Phosphatidylglycerophosphate (didodecanoyl, n-C12:0)  (cytosol)
   Genes: WP_011370568.1

20. Phosphatidylglycerol phosphate phosphatase (n-C14:0), EC 3.1.3.27
   H2O + Phosphatidylglycerophosphate (didodecanoyl, n-C12:0) → Phosphatidylglycerol (didodecanoyl, n-C12:0) + Phosphate  (cytosol)
   Genes: WP_011370338.1

21. Phosphatidylserine syntase (n-C12:0), EC 2.7.8.8
   CDP-1,2-didodecanoylglycerol + L-Serine → CMP + H+ + Phosphatidylserine (didodecanoyl, n-C12:0)  (cytosol)
   Genes: WP_011370031.1

22. Phosphatidylserine decarboxylase (n-C12:0), EC 4.1.1.65
   H+ + Phosphatidylserine (didodecanoyl, n-C12:0) → CO2 + Phosphatidylethanolamine (didodecanoyl, n-C12:0)  (cytosol)
   Genes: WP_011370336.1

23. Phosphatidate phosphatase (n-C12:0)
   H2O + 1,2-didodecanoyl-sn-glycerol 3-phosphate → 1,2-Diacyl-sn-glycerol (didodecanoyl, n-C12:0) + Phosphate  (cytosol)

24. Diacylglycerol kinase (n-C12:0)
   1,2-Diacyl-sn-glycerol (didodecanoyl, n-C12:0) + ATP → ADP + H+ + 1,2-didodecanoyl-sn-glycerol 3-phosphate  (cytosol)
   Genes: WP_011371020.1

25. Acyl-(acyl carrier protein):phosphate acyltransferase (C14:0)
   H+ + Myristoyl-ACP (n-C14:0ACP) + Phosphate → Acyl carrier protein + Tetradecanoyl-phosphate (n-C14:0)  (cytosol)
   Genes: WP_011370132.1 and WP_011370136.1

26. Acyl-phosphate:glycerol-3-phosphate acyltransferase (C14:0)
   Glycerol 3-phosphate + Tetradecanoyl-phosphate (n-C14:0) → 1-tetradecanoyl-sn-glycerol 3-phosphate + H+ + Phosphate  (cytosol)
   Genes: WP_011371232.1

27. 1-tetradecanoyl-sn-glycerol 3-phosphate O-acyltransferase (n-C14:0), EC 2.3.1.51
   1-tetradecanoyl-sn-glycerol 3-phosphate + Myristoyl-ACP (n-C14:0ACP) → Acyl carrier protein + 1,2-ditetradecanoyl-sn-glycerol 3-phosphate  (cytosol)
   Genes: WP_011369778.1

28. CDP-diacylglycerol synthetase (n-C14:0), EC 2.7.7.41
   CTP + H+ + 1,2-ditetradecanoyl-sn-glycerol 3-phosphate → CDP-1,2-ditetradecanoylglycerol + Diphosphate  (cytosol)
   Genes: WP_011370703.1

29. Phosphatidylglycerol synthase (n-C14:0)
   CDP-1,2-ditetradecanoylglycerol + Glycerol 3-phosphate → CMP + H+ + Phosphatidylglycerophosphate (ditetradecanoyl, n-C14:0)  (cytosol)
   Genes: WP_011370568.1

30. Phosphatidylglycerol phosphate phosphatase (n-C14:0)
   H2O + Phosphatidylglycerophosphate (ditetradecanoyl, n-C14:0) → Phosphatidylglycerol (ditetradecanoyl, n-C14:0) + Phosphate  (cytosol)
   Genes: WP_011370338.1

31. Phosphatidylserine syntase (n-C14:0)
   CDP-1,2-ditetradecanoylglycerol + L-Serine → CMP + H+ + Phosphatidylserine (ditetradecanoyl, n-C14:0)  (cytosol)

32. Phosphatidylserine decarboxylase (n-C14:0)
   H+ + Phosphatidylserine (ditetradecanoyl, n-C14:0) → CO2 + Phosphatidylethanolamine (ditetradecanoyl, n-C14:0)  (cytosol)
   Genes: WP_011370336.1

33. Phosphatidate phosphatase (n-C14:0)
   H2O + 1,2-ditetradecanoyl-sn-glycerol 3-phosphate → 1,2-Diacyl-sn-glycerol (ditetradecanoyl, n-C14:0) + Phosphate  (cytosol)

34. Diacylglycerol kinase (n-C14:0)
   1,2-Diacyl-sn-glycerol (ditetradecanoyl, n-C14:0) + ATP → ADP + H+ + 1,2-ditetradecanoyl-sn-glycerol 3-phosphate  (cytosol)
   Genes: WP_011371020.1

35. Acyl-(acyl carrier protein):phosphate acyltransferase (C14:1)
   H+ + Phosphate + Cis-tetradec-7-enoyl-[acyl-carrier protein] (n-C14:1) → Acyl carrier protein + Tetradecanoyl-phosphate (n-C14:1)  (cytosol)
   Genes: WP_011370132.1 and WP_011370136.1

36. Acyl-phosphate:glycerol-3-phosphate acyltransferase (C14:1)
   Glycerol 3-phosphate + Tetradecanoyl-phosphate (n-C14:1) → 1-tetradec-7-enoyl-sn-glycerol 3-phosphate + H+ + Phosphate  (cytosol)
   Genes: WP_011371232.1

37. 1-tetradec-7-enoyl-sn-glycerol 3-phosphate O-acyltransferase (n-C14:1), EC 2.3.1.51
   1-tetradec-7-enoyl-sn-glycerol 3-phosphate + Cis-tetradec-7-enoyl-[acyl-carrier protein] (n-C14:1) → Acyl carrier protein + 1,2-ditetradec-7-enoyl-sn-glycerol 3-phosphate  (cytosol)
   Genes: WP_011369778.1

38. CDP-diacylglycerol synthetase (n-C14:1), EC 2.7.7.41
   CTP + H+ + 1,2-ditetradec-7-enoyl-sn-glycerol 3-phosphate → CDP-1,2-ditetradec-7-enoylglycerol + Diphosphate  (cytosol)
   Genes: WP_011370703.1

39. Phosphatidylglycerol synthase (n-C14:1)
   CDP-1,2-ditetradec-7-enoylglycerol + Glycerol 3-phosphate → CMP + H+ + Phosphatidylglycerophosphate (ditetradec-7-enoyl, n-C14:1)  (cytosol)
   Genes: WP_011370568.1

40. Phosphatidylglycerol phosphate phosphatase (n-C14:1)
   H2O + Phosphatidylglycerophosphate (ditetradec-7-enoyl, n-C14:1) → Phosphatidylglycerol (ditetradec-7-enoyl, n-C14:1) + Phosphate  (cytosol)
   Genes: WP_011370338.1

41. Phosphatidylserine syntase (n-C14:1)
   CDP-1,2-ditetradec-7-enoylglycerol + L-Serine → CMP + H+ + Phosphatidylserine (ditetradec-7-enoyl, n-C14:1)  (cytosol)

42. Phosphatidylserine decarboxylase (n-C14:1)
   H+ + Phosphatidylserine (ditetradec-7-enoyl, n-C14:1) → CO2 + Phosphatidylethanolamine (ditetradec-7-enoyl, n-C14:1)  (cytosol)
   Genes: WP_011370336.1

43. Phosphatidate phosphatase (n-C14:1)
   H2O + 1,2-ditetradec-7-enoyl-sn-glycerol 3-phosphate → 1,2-Diacyl-sn-glycerol (ditetradec-7-enoyl, n-C14:1) + Phosphate  (cytosol)

44. Diacylglycerol kinase (n-C14:1)
   1,2-Diacyl-sn-glycerol (ditetradec-7-enoyl, n-C14:1) + ATP → ADP + H+ + 1,2-ditetradec-7-enoyl-sn-glycerol 3-phosphate  (cytosol)
   Genes: WP_011371020.1

45. Acyl-(acyl carrier protein):phosphate acyltransferase (C16:0)
   H+ + Palmitoyl-ACP (n-C16:0ACP) + Phosphate → Acyl carrier protein + Hexadecanoyl-phosphate (n-C16:0)  (cytosol)
   Genes: WP_011370132.1 and WP_011370136.1

46. Acyl-phosphate:glycerol-3-phosphate acyltransferase (C16:0)
   Glycerol 3-phosphate + Hexadecanoyl-phosphate (n-C16:0) → 1-hexadecanoyl-sn-glycerol 3-phosphate + H+ + Phosphate  (cytosol)
   Genes: WP_011371232.1

47. 1-hexadecanoyl-sn-glycerol 3-phosphate O-acyltransferase (n-C16:0), EC 2.3.1.51
   1-hexadecanoyl-sn-glycerol 3-phosphate + Palmitoyl-ACP (n-C16:0ACP) → Acyl carrier protein + 1,2-dihexadecanoyl-sn-glycerol 3-phosphate  (cytosol)
   Genes: WP_011369778.1

48. CDP-diacylglycerol synthetase (n-C16:0), EC 2.7.7.41
   CTP + H+ + 1,2-dihexadecanoyl-sn-glycerol 3-phosphate → CDP-1,2-dihexadecanoylglycerol + Diphosphate  (cytosol)
   Genes: WP_011370703.1

49. Phosphatidylglycerol synthase (n-C16:0), EC 2.7.8.5
   CDP-1,2-dihexadecanoylglycerol + Glycerol 3-phosphate → CMP + H+ + Phosphatidylglycerophosphate (dihexadecanoyl, n-C16:0)  (cytosol)
   Genes: WP_011370568.1

50. Phosphatidylglycerol phosphate phosphatase (n-C16:0), EC 3.1.3.27
   H2O + Phosphatidylglycerophosphate (dihexadecanoyl, n-C16:0) → Phosphatidylglycerol (dihexadecanoyl, n-C16:0) + Phosphate  (cytosol)
   Genes: WP_011370338.1

51. Phosphatidylserine syntase (n-C16:0), EC 2.7.8.8
   CDP-1,2-dihexadecanoylglycerol + L-Serine → CMP + H+ + Phosphatidylserine (dihexadecanoyl, n-C16:0)  (cytosol)
   Genes: WP_011370031.1

52. Phosphatidylserine decarboxylase (n-C16:0), EC 4.1.1.65
   H+ + Phosphatidylserine (dihexadecanoyl, n-C16:0) → CO2 + Phosphatidylethanolamine (dihexadecanoyl, n-C16:0)  (cytosol)
   Genes: WP_011370336.1

53. Phosphatidate phosphatase (n-C16:0), EC 3.1.3.4
   H2O + 1,2-dihexadecanoyl-sn-glycerol 3-phosphate → 1,2-Diacyl-sn-glycerol (dihexadecanoyl, n-C16:0) + Phosphate  (cytosol)

54. Diacylglycerol kinase (n-C16:0), EC 2.7.1.107
   1,2-Diacyl-sn-glycerol (dihexadecanoyl, n-C16:0) + ATP → ADP + H+ + 1,2-dihexadecanoyl-sn-glycerol 3-phosphate  (cytosol)
   Genes: WP_011371020.1

55. Acyl-(acyl carrier protein):phosphate acyltransferase (C16:1)
   H+ + Cis-hexadec-9-enoyl-[acyl-carrier protein] (n-C16:1) + Phosphate → Acyl carrier protein + Hexadecanoyl-phosphate (n-C16:1)  (cytosol)
   Genes: WP_011370132.1 and WP_011370136.1

56. Acyl-phosphate:glycerol-3-phosphate acyltransferase (C16:1)
   Glycerol 3-phosphate + Hexadecanoyl-phosphate (n-C16:1) → 1-hexadec-9-enoyl-sn-glycerol 3-phosphate + H+ + Phosphate  (cytosol)
   Genes: WP_011371232.1

57. 1-hexadec-7-enoyl-sn-glycerol 3-phosphate O-acyltransferase (n-C16:1), EC 2.3.1.51
   1-hexadec-9-enoyl-sn-glycerol 3-phosphate + Cis-hexadec-9-enoyl-[acyl-carrier protein] (n-C16:1) → Acyl carrier protein + 1,2-dihexadec-9-enoyl-sn-glycerol 3-phosphate  (cytosol)
   Genes: WP_011369778.1

58. CDP-diacylglycerol synthetase (n-C16:1), EC 2.7.7.41
   CTP + H+ + 1,2-dihexadec-9-enoyl-sn-glycerol 3-phosphate → CDP-1,2-dihexadec-9-enoylglycerol + Diphosphate  (cytosol)
   Genes: WP_011370703.1

59. Phosphatidylglycerol synthase (n-C16:1), EC 2.7.8.5
   CDP-1,2-dihexadec-9-enoylglycerol + Glycerol 3-phosphate → CMP + H+ + Phosphatidylglycerophosphate (dihexadec-9-enoyl, n-C16:1)  (cytosol)
   Genes: WP_011370568.1

60. Phosphatidylglycerol phosphate phosphatase (n-C16:1), EC 3.1.3.27
   H2O + Phosphatidylglycerophosphate (dihexadec-9-enoyl, n-C16:1) → Phosphatidylglycerol (dihexadec-9-enoyl, n-C16:1) + Phosphate  (cytosol)
   Genes: WP_011370338.1

61. Phosphatidylserine syntase (n-C16:1), EC 2.7.8.8
   CDP-1,2-dihexadec-9-enoylglycerol + L-Serine → CMP + H+ + Phosphatidylserine (dihexadec-9-enoyl, n-C16:1)  (cytosol)
   Genes: WP_011370031.1

62. Phosphatidylserine decarboxylase (n-C16:1), EC 4.1.1.65
   H+ + Phosphatidylserine (dihexadec-9-enoyl, n-C16:1) → CO2 + Phosphatidylethanolamine (dihexadec-9enoyl, n-C16:1)  (cytosol)
   Genes: WP_011370336.1

63. Phosphatidate phosphatase (n-C16:1)
   H2O + 1,2-dihexadec-9-enoyl-sn-glycerol 3-phosphate → 1,2-Diacyl-sn-glycerol (dihexadec-9-enoyl, n-C16:1) + Phosphate  (cytosol)

64. Diacylglycerol kinase (n-C16:1)
   1,2-Diacyl-sn-glycerol (dihexadec-9-enoyl, n-C16:1) + ATP → ADP + H+ + 1,2-dihexadec-9-enoyl-sn-glycerol 3-phosphate  (cytosol)
   Genes: WP_011371020.1

65. Acyl-(acyl carrier protein):phosphate acyltransferase (C18:0)
   H+ + Octadecanoyl-ACP (n-C18:0ACP) + Phosphate → Acyl carrier protein + Octadecanoyl-phosphate (n-C18:0)  (cytosol)
   Genes: WP_011370132.1 and WP_011370136.1

66. Acyl-phosphate:glycerol-3-phosphate acyltransferase (C18:0)
   Glycerol 3-phosphate + Octadecanoyl-phosphate (n-C18:0) → 1-octadecanoyl-sn-glycerol 3-phosphate + H+ + Phosphate  (cytosol)
   Genes: WP_011371232.1

67. 1-octadecanoyl-sn-glycerol 3-phosphate O-acyltransferase (n-C18:0), EC 2.3.1.51
   1-octadecanoyl-sn-glycerol 3-phosphate + Octadecanoyl-ACP (n-C18:0ACP) → Acyl carrier protein + 1,2-dioctadecanoyl-sn-glycerol 3-phosphate  (cytosol)
   Genes: WP_011369778.1

68. CDP-diacylglycerol synthetase (n-C18:0), EC 2.7.7.41
   CTP + H+ + 1,2-dioctadecanoyl-sn-glycerol 3-phosphate → CDP-1,2-dioctadecanoylglycerol + Diphosphate  (cytosol)
   Genes: WP_011370703.1

69. Phosphatidylglycerol synthase (n-C18:0), EC 2.7.8.5
   CDP-1,2-dioctadecanoylglycerol + Glycerol 3-phosphate → CMP + H+ + Phosphatidylglycerophosphate (dioctadecanoyl, n-C18:0)  (cytosol)
   Genes: WP_011370568.1

70. Phosphatidylglycerol phosphate phosphatase (n-C18:0), EC 3.1.3.27
   H2O + Phosphatidylglycerophosphate (dioctadecanoyl, n-C18:0) → Phosphatidylglycerol (dioctadecanoyl, n-C18:0) + Phosphate  (cytosol)
   Genes: WP_011370338.1

71. Phosphatidylserine syntase (n-C18:0), EC 2.7.8.8
   CDP-1,2-dioctadecanoylglycerol + L-Serine → CMP + H+ + Phosphatidylserine (dioctadecanoyl, n-C18:0)  (cytosol)
   Genes: WP_011370031.1

72. Phosphatidylserine decarboxylase (n-C18:0), EC 4.1.1.65
   H+ + Phosphatidylserine (dioctadecanoyl, n-C18:0) → CO2 + Phosphatidylethanolamine (dioctadecanoyl, n-C18:0)  (cytosol)
   Genes: WP_011370336.1

73. Phosphatidate phosphatase (n-C18:0)
   H2O + 1,2-dioctadecanoyl-sn-glycerol 3-phosphate → 1,2-Diacyl-sn-glycerol (dioctadecanoyl, n-C18:0) + Phosphate  (cytosol)

74. Diacylglycerol kinase (n-C18:0)
   1,2-Diacyl-sn-glycerol (dioctadecanoyl, n-C18:0) + ATP → ADP + H+ + 1,2-dioctadecanoyl-sn-glycerol 3-phosphate  (cytosol)
   Genes: WP_011371020.1

75. Acyl-(acyl carrier protein):phosphate acyltransferase (C18:1)
   H+ + Cis-octadec-11-enoyl-[acyl-carrier protein] (n-C18:1) + Phosphate → Acyl carrier protein + Octadecanoyl-phosphate (n-C18:1)  (cytosol)
   Genes: WP_011370132.1 and WP_011370136.1

76. Acyl-phosphate:glycerol-3-phosphate acyltransferase (C18:1)
   Glycerol 3-phosphate + Octadecanoyl-phosphate (n-C18:1) → 1-octadec-11-enoyl-sn-glycerol 3-phosphate + H+ + Phosphate  (cytosol)
   Genes: WP_011371232.1

77. 1-octadec-7-enoyl-sn-glycerol 3-phosphate O-acyltransferase (n-C18:1), EC 2.3.1.51
   1-octadec-11-enoyl-sn-glycerol 3-phosphate + Cis-octadec-11-enoyl-[acyl-carrier protein] (n-C18:1) → Acyl carrier protein + 1,2-dioctadec-11-enoyl-sn-glycerol 3-phosphate  (cytosol)
   Genes: WP_011369778.1

78. CDP-diacylglycerol synthetase (n-C18:1), EC 2.7.7.41
   CTP + H+ + 1,2-dioctadec-11-enoyl-sn-glycerol 3-phosphate → CDP-1,2-dioctadec-11-enoylglycerol + Diphosphate  (cytosol)
   Genes: WP_011370703.1

79. Phosphatidylglycerol synthase (n-C18:1), EC 2.7.8.5
   CDP-1,2-dioctadec-11-enoylglycerol + Glycerol 3-phosphate → CMP + H+ + Phosphatidylglycerophosphate (dioctadec-11-enoyl, n-C18:1)  (cytosol)
   Genes: WP_011370568.1

80. Phosphatidylglycerol phosphate phosphatase (n-C18:1), EC 3.1.3.27
   H2O + Phosphatidylglycerophosphate (dioctadec-11-enoyl, n-C18:1) → Phosphatidylglycerol (dioctadec-11-enoyl, n-C18:1) + Phosphate  (cytosol)
   Genes: WP_011370338.1

81. Phosphatidylserine syntase (n-C18:1), EC 2.7.8.8
   CDP-1,2-dioctadec-11-enoylglycerol + L-Serine → CMP + H+ + Phosphatidylserine (dioctadec-11-enoyl, n-C18:1)  (cytosol)
   Genes: WP_011370031.1

82. Phosphatidylserine decarboxylase (n-C18:1), EC 4.1.1.65
   H+ + Phosphatidylserine (dioctadec-11-enoyl, n-C18:1) → CO2 + Phosphatidylethanolamine (dioctadec-11-enoyl, n-C18:1)  (cytosol)
   Genes: WP_011370336.1

83. Phosphatidate phosphatase (n-C18:1)
   H2O + 1,2-dioctadec-11-enoyl-sn-glycerol 3-phosphate → 1,2-Diacyl-sn-glycerol (dioctadec-11-enoyl, n-C18:1) + Phosphate  (cytosol)

84. Diacylglycerol kinase (n-C18:1)
   1,2-Diacyl-sn-glycerol (dioctadec-11-enoyl, n-C18:1) + ATP → ADP + H+ + 1,2-dioctadec-11-enoyl-sn-glycerol 3-phosphate  (cytosol)
   Genes: WP_011371020.1

85. Glycerol-3-phosphate dehydrogenase (NADP), EC 1.1.1.94
   Dihydroxyacetone phosphate + H+ + NADPH → Glycerol 3-phosphate + NADP+  (cytosol)
   Genes: WP_011371369.1

86. Phosphatidylglycerol phosphate phosphatase (periplasm, n-C14:0), EC 3.1.3.27
   H2O + Phosphatidylglycerophosphate (didodecanoyl, n-C12:0) → Phosphatidylglycerol (didodecanoyl, n-C12:0) + Phosphate  (periplasm)
   Genes: WP_011370338.1

87. Phospholipase A1 (phosphatidylglycerol, n-C12:0) (periplasm)
   H2O + Phosphatidylglycerol (didodecanoyl, n-C12:0) → 2-Acyl-sn-glycero-3-phosphoglycerol (n-C12:0) + Dodecanoate (n-C12:0) + H+  (periplasm)
   Genes: WP_011369910.1

88. Phospholipase A2 (phosphatidylglycerol, n-C12:0) (periplasm)
   H2O + Phosphatidylglycerol (didodecanoyl, n-C12:0) → 1-Acyl-sn-glycero-3-phosphoglycerol (n-C12:0) + Dodecanoate (n-C12:0) + H+  (periplasm)
   Genes: WP_011369910.1

89. Lysophospholipase L1 (2-acylglycerophosphoglycerol, n-C12:0) (periplasm)
   1-Acyl-sn-glycero-3-phosphoglycerol (n-C12:0) + H2O → Dodecanoate (n-C12:0) + Glycerophosphoglycerol + H+  (periplasm)
   Genes: WP_083756109.1

90. Glycerophosphodiester phosphodiesterase (Glycerophosphoglycerol), EC 3.1.4.46
   Glycerophosphoglycerol + H2O → Glycerol + Glycerol 3-phosphate + H+  (periplasm)

91. Phosphatidylglycerol phosphate phosphatase (periplasm, n-C14:0)
   H2O + Phosphatidylglycerophosphate (ditetradecanoyl, n-C14:0) → Phosphatidylglycerol (ditetradecanoyl, n-C14:0) + Phosphate  (periplasm)
   Genes: WP_011370338.1

92. Phospholipase A1 (phosphatidylglycerol, n-C14:0) (periplasm)
   H2O + Phosphatidylglycerol (ditetradecanoyl, n-C14:0) → 2-Acyl-sn-glycero-3-phosphoglycerol (n-C14:0) + H+ + Tetradecanoate (n-C14:0)  (periplasm)
   Genes: WP_011369910.1

93. Phospholipase A2 (phosphatidylglycerol, n-C14:0) (periplasm)
   H2O + Phosphatidylglycerol (ditetradecanoyl, n-C14:0) → 1-Acyl-sn-glycero-3-phosphoglycerol (n-C14:0) + H+ + Tetradecanoate (n-C14:0)  (periplasm)
   Genes: WP_011369910.1

94. Lysophospholipase L1 (2-acylglycerophosphoglycerol, n-C14:0) (periplasm)
   1-Acyl-sn-glycero-3-phosphoglycerol (n-C14:0) + H2O → Glycerophosphoglycerol + H+ + Tetradecanoate (n-C14:0)  (periplasm)
   Genes: WP_083756109.1

95. Phosphatidylglycerol phosphate phosphatase (periplasm, n-C14:1)
   H2O + Phosphatidylglycerophosphate (ditetradec-7-enoyl, n-C14:1) → Phosphatidylglycerol (ditetradec-7-enoyl, n-C14:1) + Phosphate  (periplasm)
   Genes: WP_011370338.1

96. Phospholipase A1 (phosphatidylglycerol, n-C14:1) (periplasm)
   H2O + Phosphatidylglycerol (ditetradec-7-enoyl, n-C14:1) → 2-Acyl-sn-glycero-3-phosphoglycerol (n-C14:1) + H+ + Tetradecenoate (n-C14:1)  (periplasm)
   Genes: WP_011369910.1

97. Phospholipase A2 (phosphatidylglycerol, n-C14:1) (periplasm)
   H2O + Phosphatidylglycerol (ditetradec-7-enoyl, n-C14:1) → 1-Acyl-sn-glycero-3-phosphoglycerol (n-C14:1) + H+ + Tetradecenoate (n-C14:1)  (periplasm)
   Genes: WP_011369910.1

98. Lysophospholipase L1 (2-acylglycerophosphoglycerol, n-C14:1) (periplasm)
   1-Acyl-sn-glycero-3-phosphoglycerol (n-C14:1) + H2O → Glycerophosphoglycerol + H+ + Tetradecenoate (n-C14:1)  (periplasm)
   Genes: WP_083756109.1

99. Phosphatidylglycerol phosphate phosphatase (periplasm, n-C16:0), EC 3.1.3.27
   H2O + Phosphatidylglycerophosphate (dihexadecanoyl, n-C16:0) → Phosphatidylglycerol (dihexadecanoyl, n-C16:0) + Phosphate  (periplasm)
   Genes: WP_011370338.1

100. Phospholipase A1 (phosphatidylglycerol, n-C16:0) (periplasm)
   H2O + Phosphatidylglycerol (dihexadecanoyl, n-C16:0) → 2-Acyl-sn-glycero-3-phosphoglycerol (n-C16:0) + H+ + Hexadecanoate (n-C16:0)  (periplasm)
   Genes: WP_011369910.1

101. Phospholipase A2 (phosphatidylglycerol, n-C16:0) (periplasm)
   H2O + Phosphatidylglycerol (dihexadecanoyl, n-C16:0) → 1-Acyl-sn-glycero-3-phosphoglycerol (n-C16:0) + H+ + Hexadecanoate (n-C16:0)  (periplasm)
   Genes: WP_011369910.1

102. Lysophospholipase L1 (2-acylglycerophosphoglycerol, n-C16:0) (periplasm)
   1-Acyl-sn-glycero-3-phosphoglycerol (n-C16:0) + H2O → Glycerophosphoglycerol + H+ + Hexadecanoate (n-C16:0)  (periplasm)
   Genes: WP_083756109.1

103. Phosphatidylglycerol phosphate phosphatase (periplasm, n-C16:1), EC 3.1.3.27
   H2O + Phosphatidylglycerophosphate (dihexadec-9-enoyl, n-C16:1) → Phosphatidylglycerol (dihexadec-9-enoyl, n-C16:1) + Phosphate  (periplasm)
   Genes: WP_011370338.1

104. Phospholipase A1 (phosphatidylglycerol, n-C16:1) (periplasm)
   H2O + Phosphatidylglycerol (dihexadec-9-enoyl, n-C16:1) → 2-Acyl-sn-glycero-3-phosphoglycerol (n-C16:1) + H+ + Hexadecenoate (n-C16:1)  (periplasm)
   Genes: WP_011369910.1

105. Phospholipase A2 (phosphatidylglycerol, n-C16:1) (periplasm)
   H2O + Phosphatidylglycerol (dihexadec-9-enoyl, n-C16:1) → 1-Acyl-sn-glycero-3-phosphoglycerol (n-C16:1) + H+ + Hexadecenoate (n-C16:1)  (periplasm)
   Genes: WP_011369910.1

106. Lysophospholipase L1 (2-acylglycerophosphoglycerol, n-C16:1) (periplasm)
   1-Acyl-sn-glycero-3-phosphoglycerol (n-C16:1) + H2O → Glycerophosphoglycerol + H+ + Hexadecenoate (n-C16:1)  (periplasm)
   Genes: WP_083756109.1

107. Phosphatidylglycerol phosphate phosphatase (periplasm, n-C18:0), EC 3.1.3.27
   H2O + Phosphatidylglycerophosphate (dioctadecanoyl, n-C18:0) → Phosphatidylglycerol (dioctadecanoyl, n-C18:0) + Phosphate  (periplasm)
   Genes: WP_011370338.1

108. Phospholipase A1 (phosphatidylglycerol, n-C18:0) (periplasm)
   H2O + Phosphatidylglycerol (dioctadecanoyl, n-C18:0) → 2-Acyl-sn-glycero-3-phosphoglycerol (n-C18:0) + H+ + Octadecanoate (n-C18:0)  (periplasm)
   Genes: WP_011369910.1

109. Phospholipase A2 (phosphatidylglycerol, n-C18:0) (periplasm)
   H2O + Phosphatidylglycerol (dioctadecanoyl, n-C18:0) → 1-Acyl-sn-glycero-3-phosphoglycerol (n-C18:0) + H+ + Octadecanoate (n-C18:0)  (periplasm)
   Genes: WP_011369910.1

110. Lysophospholipase L1 (2-acylglycerophosphoglycerol, n-C18:0) (periplasm)
   1-Acyl-sn-glycero-3-phosphoglycerol (n-C18:0) + H2O → Glycerophosphoglycerol + H+ + Octadecanoate (n-C18:0)  (periplasm)
   Genes: WP_083756109.1

111. Phosphatidylglycerol phosphate phosphatase (periplasm, n-C18:1), EC 3.1.3.27
   H2O + Phosphatidylglycerophosphate (dioctadec-11-enoyl, n-C18:1) → Phosphatidylglycerol (dioctadec-11-enoyl, n-C18:1) + Phosphate  (periplasm)
   Genes: WP_011370338.1

112. Phospholipase A1 (phosphatidylglycerol, n-C18:1) (periplasm)
   H2O + Phosphatidylglycerol (dioctadec-11-enoyl, n-C18:1) → 2-Acyl-sn-glycero-3-phosphoglycerol (n-C18:1) + H+ + Octadecenoate (n-C18:1)  (periplasm)
   Genes: WP_011369910.1

113. Phospholipase A2 (phosphatidylglycerol, n-C18:1) (periplasm)
   H2O + Phosphatidylglycerol (dioctadec-11-enoyl, n-C18:1) → 1-Acyl-sn-glycero-3-phosphoglycerol (n-C18:1) + H+ + Octadecenoate (n-C18:1)  (periplasm)
   Genes: WP_011369910.1

114. Lysophospholipase L1 (2-acylglycerophosphoglycerol, n-C18:1) (periplasm)
   1-Acyl-sn-glycero-3-phosphoglycerol (n-C18:1) + H2O → Glycerophosphoglycerol + H+ + Octadecenoate (n-C18:1)  (periplasm)
   Genes: WP_083756109.1

115. Phospholipase A1 (phosphatidylethanolamine, n-C12:0) (periplasm)
   H2O + Phosphatidylethanolamine (didodecanoyl, n-C12:0) → 2-Acyl-sn-glycero-3-phosphoethanolamine (n-C12:0) + Dodecanoate (n-C12:0) + H+  (periplasm)
   Genes: WP_011369910.1

116. Phospholipase A1 (phosphatidylethanolamine, n-C14:0) (periplasm)
   H2O + Phosphatidylethanolamine (ditetradecanoyl, n-C14:0) → 2-Acyl-sn-glycero-3-phosphoethanolamine (n-C14:0) + H+ + Tetradecanoate (n-C14:0)  (periplasm)
   Genes: WP_011369910.1

117. Phospholipase A1 (phosphatidylethanolamine, n-C14:1) (periplasm)
   H2O + Phosphatidylethanolamine (ditetradec-7-enoyl, n-C14:1) → 2-Acyl-sn-glycero-3-phosphoethanolamine (n-C14:1) + H+ + Tetradecenoate (n-C14:1)  (periplasm)
   Genes: WP_011369910.1

118. Phospholipase A1 (phosphatidylethanolamine, n-C16:0) (periplasm), EC 3.1.1.32
   H2O + Phosphatidylethanolamine (dihexadecanoyl, n-C16:0) → 2-Acyl-sn-glycero-3-phosphoethanolamine (n-C16:0) + H+ + Hexadecanoate (n-C16:0)  (periplasm)
   Genes: WP_011369910.1

119. Phospholipase A1 (phosphatidylethanolamine, n-C16:1) (periplasm)
   H2O + Phosphatidylethanolamine (dihexadec-9enoyl, n-C16:1) → 2-Acyl-sn-glycero-3-phosphoethanolamine (n-C16:1) + H+ + Hexadecenoate (n-C16:1)  (periplasm)
   Genes: WP_011369910.1

120. Phospholipase A1 (phosphatidylethanolamine, n-C18:0) (periplasm), EC 3.1.1.32
   H2O + Phosphatidylethanolamine (dioctadecanoyl, n-C18:0) → 2-Acyl-sn-glycero-3-phosphoethanolamine (n-C18:0) + H+ + Octadecanoate (n-C18:0)  (periplasm)
   Genes: WP_011369910.1

121. Phospholipase A1 (phosphatidylethanolamine, n-C18:1) (periplasm)
   H2O + Phosphatidylethanolamine (dioctadec-11-enoyl, n-C18:1) → 2-Acyl-sn-glycero-3-phosphoethanolamine (n-C18:1) + H+ + Octadecenoate (n-C18:1)  (periplasm)
   Genes: WP_011369910.1

122. Phospholipase A2 (phosphatidate, n-C12:0) (periplasm), EC 3.1.1.4
   H2O + 1,2-didodecanoyl-sn-glycerol 3-phosphate → 1-dodecanoyl-sn-glycerol 3-phosphate + Dodecanoate (n-C12:0) + H+  (periplasm)
   Genes: WP_011369910.1

123. Lysophospholipase L1 (2-acylglycerophosphotidate, n-C12:0) (periplasm), EC 3.1.1.5
   1-dodecanoyl-sn-glycerol 3-phosphate + H2O → Dodecanoate (n-C12:0) + Glycerol 3-phosphate + H+  (periplasm)
   Genes: WP_083756109.1

124. Phospholipase A2 (phosphatidate, n-C14:0) (periplasm), EC 3.1.1.4
   H2O + 1,2-ditetradecanoyl-sn-glycerol 3-phosphate → 1-tetradecanoyl-sn-glycerol 3-phosphate + H+ + Tetradecanoate (n-C14:0)  (periplasm)
   Genes: WP_011369910.1

125. Lysophospholipase L1 (2-acylglycerophosphotidate, n-C14:0) (periplasm), EC 3.1.1.5
   1-tetradecanoyl-sn-glycerol 3-phosphate + H2O → Glycerol 3-phosphate + H+ + Tetradecanoate (n-C14:0)  (periplasm)
   Genes: WP_083756109.1

126. Phospholipase A2 (phosphatidate, n-C14:1) (periplasm), EC 3.1.1.4
   H2O + 1,2-ditetradec-7-enoyl-sn-glycerol 3-phosphate → 1-tetradec-7-enoyl-sn-glycerol 3-phosphate + H+ + Tetradecenoate (n-C14:1)  (periplasm)
   Genes: WP_011369910.1

127. Lysophospholipase L1 (2-acylglycerophosphotidate, n-C14:1) (periplasm), EC 3.1.1.5
   1-tetradec-7-enoyl-sn-glycerol 3-phosphate + H2O → Glycerol 3-phosphate + H+ + Tetradecenoate (n-C14:1)  (periplasm)
   Genes: WP_083756109.1

128. Phospholipase A2 (phosphatidate, n-C16:0) (periplasm), EC 3.1.1.4
   H2O + 1,2-dihexadecanoyl-sn-glycerol 3-phosphate → 1-hexadecanoyl-sn-glycerol 3-phosphate + H+ + Hexadecanoate (n-C16:0)  (periplasm)
   Genes: WP_011369910.1

129. Lysophospholipase L1 (2-acylglycerophosphotidate, n-C16:0) (periplasm), EC 3.1.1.5
   1-hexadecanoyl-sn-glycerol 3-phosphate + H2O → Glycerol 3-phosphate + H+ + Hexadecanoate (n-C16:0)  (periplasm)
   Genes: WP_083756109.1

130. Phospholipase A2 (phosphatidate, n-C16:1) (periplasm)
   H2O + 1,2-dihexadec-9-enoyl-sn-glycerol 3-phosphate → 1-hexadec-9-enoyl-sn-glycerol 3-phosphate + H+ + Hexadecenoate (n-C16:1)  (periplasm)
   Genes: WP_011369910.1

131. Lysophospholipase L1 (2-acylglycerophosphotidate, n-C16:1) (periplasm)
   1-hexadec-9-enoyl-sn-glycerol 3-phosphate + H2O → Glycerol 3-phosphate + H+ + Hexadecenoate (n-C16:1)  (periplasm)
   Genes: WP_083756109.1

132. Phospholipase A2 (phosphatidate, n-C18:0) (periplasm), EC 3.1.1.4
   H2O + 1,2-dioctadecanoyl-sn-glycerol 3-phosphate → 1-octadecanoyl-sn-glycerol 3-phosphate + H+ + Octadecanoate (n-C18:0)  (periplasm)
   Genes: WP_011369910.1

133. Lysophospholipase L1 (2-acylglycerophosphotidate, n-C18:0) (periplasm), EC 3.1.1.5
   1-octadecanoyl-sn-glycerol 3-phosphate + H2O → Glycerol 3-phosphate + H+ + Octadecanoate (n-C18:0)  (periplasm)
   Genes: WP_083756109.1

134. Phospholipase A2 (phosphatidate, n-C18:1) (periplasm)
   H2O + 1,2-dioctadec-11-enoyl-sn-glycerol 3-phosphate → 1-octadec-11-enoyl-sn-glycerol 3-phosphate + H+ + Octadecenoate (n-C18:1)  (periplasm)
   Genes: WP_011369910.1

135. Lysophospholipase L1 (2-acylglycerophosphotidate, n-C18:1) (periplasm)
   1-octadec-11-enoyl-sn-glycerol 3-phosphate + H2O → Glycerol 3-phosphate + H+ + Octadecenoate (n-C18:1)  (periplasm)
   Genes: WP_083756109.1

136. Phospholipase A2 (phosphatidylethanolamine, n-C12:0) (periplasm)
   H2O + Phosphatidylethanolamine (didodecanoyl, n-C12:0) → 1-Acyl-sn-glycero-3-phosphoethanolamine (n-C12:0) + Dodecanoate (n-C12:0) + H+  (periplasm)
   Genes: WP_011369910.1

137. Lysophospholipase L1 (2-acylglycerophosphoethanolamine, n-C12:0) (periplasm)
   1-Acyl-sn-glycero-3-phosphoethanolamine (n-C12:0) + H2O → Dodecanoate (n-C12:0) + Sn-Glycero-3-phosphoethanolamine + H+  (periplasm)
   Genes: WP_083756109.1

138. Phospholipase A2 (phosphatidylethanolamine, n-C14:0) (periplasm)
   H2O + Phosphatidylethanolamine (ditetradecanoyl, n-C14:0) → 1-Acyl-sn-glycero-3-phosphoethanolamine (n-C14:0) + H+ + Tetradecanoate (n-C14:0)  (periplasm)
   Genes: WP_011369910.1

139. Lysophospholipase L1 (2-acylglycerophosphoethanolamine, n-C14:0) (periplasm)
   1-Acyl-sn-glycero-3-phosphoethanolamine (n-C14:0) + H2O → Sn-Glycero-3-phosphoethanolamine + H+ + Tetradecanoate (n-C14:0)  (periplasm)
   Genes: WP_083756109.1

140. Phospholipase A2 (phosphatidylethanolamine, n-C14:1) (periplasm)
   H2O + Phosphatidylethanolamine (ditetradec-7-enoyl, n-C14:1) → 1-Acyl-sn-glycero-3-phosphoethanolamine (n-C14:1) + H+ + Tetradecenoate (n-C14:1)  (periplasm)
   Genes: WP_011369910.1

141. Lysophospholipase L1 (2-acylglycerophosphoethanolamine, n-C14:1) (periplasm)
   1-Acyl-sn-glycero-3-phosphoethanolamine (n-C14:1) + H2O → Sn-Glycero-3-phosphoethanolamine + H+ + Tetradecenoate (n-C14:1)  (periplasm)
   Genes: WP_083756109.1

142. Phospholipase A2 (phosphatidylethanolamine, n-C16:0) (periplasm)
   H2O + Phosphatidylethanolamine (dihexadecanoyl, n-C16:0) → 1-Acyl-sn-glycero-3-phosphoethanolamine (n-C16:0) + H+ + Hexadecanoate (n-C16:0)  (periplasm)
   Genes: WP_011369910.1

143. Lysophospholipase L1 (2-acylglycerophosphoethanolamine, n-C16:0) (periplasm)
   1-Acyl-sn-glycero-3-phosphoethanolamine (n-C16:0) + H2O → Sn-Glycero-3-phosphoethanolamine + H+ + Hexadecanoate (n-C16:0)  (periplasm)
   Genes: WP_083756109.1

144. Phospholipase A2 (phosphatidylethanolamine, n-C16:1) (periplasm)
   H2O + Phosphatidylethanolamine (dihexadec-9enoyl, n-C16:1) → 1-Acyl-sn-glycero-3-phosphoethanolamine (n-C16:1) + H+ + Hexadecenoate (n-C16:1)  (periplasm)
   Genes: WP_011369910.1

145. Lysophospholipase L1 (2-acylglycerophosphoethanolamine, n-C16:1) (periplasm)
   1-Acyl-sn-glycero-3-phosphoethanolamine (n-C16:1) + H2O → Sn-Glycero-3-phosphoethanolamine + H+ + Hexadecenoate (n-C16:1)  (periplasm)
   Genes: WP_083756109.1

146. Phospholipase A2 (phosphatidylethanolamine, n-C18:0) (periplasm)
   H2O + Phosphatidylethanolamine (dioctadecanoyl, n-C18:0) → 1-Acyl-sn-glycero-3-phosphoethanolamine (n-C18:0) + H+ + Octadecanoate (n-C18:0)  (periplasm)
   Genes: WP_011369910.1

147. Lysophospholipase L1 (2-acylglycerophosphoethanolamine, n-C18:0) (periplasm)
   1-Acyl-sn-glycero-3-phosphoethanolamine (n-C18:0) + H2O → Sn-Glycero-3-phosphoethanolamine + H+ + Octadecanoate (n-C18:0)  (periplasm)
   Genes: WP_083756109.1

148. Phospholipase A2 (phosphatidylethanolamine, n-C18:1) (periplasm)
   H2O + Phosphatidylethanolamine (dioctadec-11-enoyl, n-C18:1) → 1-Acyl-sn-glycero-3-phosphoethanolamine (n-C18:1) + H+ + Octadecenoate (n-C18:1)  (periplasm)
   Genes: WP_011369910.1

149. Lysophospholipase L1 (2-acylglycerophosphoethanolamine, n-C18:1) (periplasm)
   1-Acyl-sn-glycero-3-phosphoethanolamine (n-C18:1) + H2O → Sn-Glycero-3-phosphoethanolamine + H+ + Octadecenoate (n-C18:1)  (periplasm)
   Genes: WP_083756109.1